Organism: Cladophialophora immunda. Proteins placed by automatic annotation (unreviewed entries).

Sub-pathway: 5-aminolevulinate from glycine
Step 1 of 1: 5-aminolevulinate synthase (EC 2.3.1.37). Genes: PV07_07103 (A0A0D2CUN6)
  succinyl-CoA + glycine + H(+) = 5-aminolevulinate + CO2 + CoA [RHEA:12921]

Sub-pathway: coproporphyrinogen-III from 5-aminolevulinate
Step 1 of 4: porphobilinogen synthase (EC 4.2.1.24). Genes: PV07_03937 (A0A0D1ZW34)
  2 5-aminolevulinate = porphobilinogen + 2 H2O + H(+) [RHEA:24064]
Step 4 of 4: uroporphyrinogen decarboxylase (EC 4.1.1.37). Genes: PV07_08484 (A0A0D2AK31)
  uroporphyrinogen III + 4 H(+) = coproporphyrinogen III + 4 CO2 [RHEA:19865]
  uroporphyrinogen I + 4 H(+) = coproporphyrinogen I + 4 CO2 [RHEA:31239]

Sub-pathway: protoporphyrin-IX from protoporphyrinogen-IX
Step 1 of 1: protoporphyrinogen oxidase (EC 1.3.3.4). Genes: PV07_09209 (A0A0D1ZEF1)
  protoporphyrinogen IX + 3 O2 = protoporphyrin IX + 3 H2O2 [RHEA:25576]

Not placed at a step:
Other members. Genes: PV07_00164 (A0A0D1ZYU5), PV07_07866 (A0A0D2CX46), PV07_02103 (A0A0D2CZK5)

Pathway: protoporphyrin-IX biosynthesis (porphyrin-containing compound metabolism) in Cladophialophora immunda.
